MapMan bin: RNA biosynthesis > RNA polymerase II-dependent transcription > transcription initiation > TFIIh basal transcription factor complex > core module > component TFB2
Species: Sorghum bicolor
Database: MapMan bin assignment (PLAZA 5.0)
Identifier: 15.3.3.5.1.5
Parent bin: RNA biosynthesis > RNA polymerase II-dependent transcription > transcription initiation > TFIIh basal transcription factor complex > core module

Genes assigned to this bin (1):
- LOC8085882 (RNA polymerase II transcription factor B subunit 2)
